Complex: Predicted complex ADGRG5-EPHB3-PLPPR3-XKR8
Organism: Homo sapiens
Complex Portal accession: CPX-20424

Components:
EPHB3 (Ephrin type-B receptor 3, UniProt P54753)
PLPPR3 (Phospholipid phosphatase-related protein type 3, UniProt Q6T4P5)
ADGRG5 (Adhesion G protein-coupled receptor G5, UniProt Q8IZF4)
XKR8 (XK-related protein 8, UniProt Q9H6D3)

hu.MAP: huMAP3_14721.1
Evidence: machine learning method evidence used in automatic assertion (ECO:0008004)